TRNA-queuosine biosynthesis in Paramagnetospirillum magnetotacticum MS-1

Class: tRNA modification. Proteins placed by automatic annotation (unreviewed entries).

Member: preQ1 synthase (EC 1.7.1.13). Genes: queF (CCC_03403, A0A0C2YWX5)
  7-aminomethyl-7-carbaguanine + 2 NADP(+) = 7-cyano-7-carbaguanine + 2 NADPH + 3 H(+) [RHEA:13409]
Member: tRNA-guanosine(34) preQ1 transglycosylase (EC 2.4.2.29). Genes: tgt (CCC_00348, A0A0C2U745)
  7-aminomethyl-7-carbaguanine + guanosine(34) in tRNA = 7-aminomethyl-7-carbaguanosine(34) in tRNA + guanine [RHEA:24104]
Member: S-adenosylmethionine:tRNA ribosyltransferase-isomerase (EC 2.4.99.17). Genes: queA (CCC_00347, A0A0C2UWU1)
  7-aminomethyl-7-carbaguanosine(34) in tRNA + S-adenosyl-L-methionine = epoxyqueuosine(34) in tRNA + adenine + L-methionine + 2 H(+) [RHEA:32155]
Member: epoxyqueuosine reductase (EC 1.17.99.6). Genes: queG (CCC_03404, A0A0C2V296)
  epoxyqueuosine(34) in tRNA + AH2 = queuosine(34) in tRNA + A + H2O [RHEA:32159]
